Pyruvate fermentation in Ligilactobacillus agilis DSM 20509

Class: Fermentation. Proteins placed by automatic annotation (unreviewed entries).

Sub-pathway: formate from pyruvate
Step 1 of 1: formate C-acetyltransferase (EC 2.3.1.54). Genes: FC14_GL001375 (A0A0R2AEZ9)
  formate + acetyl-CoA = pyruvate + CoA [RHEA:11844]
